Organism: Echinochloa crus-galli

Inferred computationally, by protein orthology, from the curated rice pathway; names of forms and residue numbers follow that pathway's proteins.

Steps, following the curated links (steps without a link are placed after those that make their inputs):

1. Formation of L-Gln from L-Glu in plastid
Inputs: ATP + L-Glu + NH3
Outputs: ADP + L-Gln + Pi
Takes place in: plastid stroma
Catalysed by: scaffold19.191, glutamine synthetase activity (EC 6.3.1.2)
Where:
  L-Glu = L-glutamate(1-)
  L-Gln = L-glutamine zwitterion
Leads to: step 2, step 3

2. Conversion of L-Gln to L-Glu catalyzed by NADH-GOGAT
Inputs: NADH + H+ + 2OG + L-Gln
Outputs: NAD+ + L-Glu
Takes place in: plastid stroma
Catalysed by: Homologues of glutamate synthase (NADH) [chloroplast stroma], glutamate synthase (NADH) activity (EC 1.4.1.14)
Where:
  2OG = 2-oxoglutarate(2-)
  Homologues of glutamate synthase (NADH) = any of scaffold15.192, scaffold113.138, scaffold214.18

3. Conversion of L-Gln to L-Glu catalyzed by Fd-GOGAT
Inputs: 2OG + a reduced ferredoxin + L-Gln
Outputs: an oxidized ferredoxin + L-Glu
Takes place in: plastid stroma
Catalysed by: Homologues of glutamate synthase (ferredoxin) [chloroplast stroma], glutamate synthase (ferredoxin) activity (EC 1.4.7.1)
Where:
  Homologues of glutamate synthase (ferredoxin) = any of scaffold1.1600, scaffold67.46, scaffold2.209

4. Formation of L-Gln from L-Glu in cytosol
Inputs: NH3 + ATP + L-Glu
Outputs: ADP + L-Gln + Pi
Takes place in: cytosol
Catalysed by: Homologues of glutamate-ammonia ligase, glutamine synthetase activity (EC 6.3.1.2)
Where:
  Homologues of glutamate-ammonia ligase = any of scaffold15.798, scaffold9.220, scaffold97.381
Leads on, in another pathway, to: L-glutamine+2-oxaloglutarate+ 2 reduced ferredoxins->2 L-glutamate+2 oxidized ferredoxins; glutamate synthesis (NADH dependent) plastidic

Members (10): scaffold1.1600, scaffold113.138, scaffold15.192, scaffold15.798, scaffold19.191, scaffold2.209, scaffold214.18, scaffold67.46, scaffold9.220, scaffold97.381

Pathway: Ammonia assimilation cycle
Plant Reactome R-ECG-1119443; GO: ammonia assimilation cycle (GO:0019676)

Part of: Inorganic nutrients metabolism